NAD Metabolism in Shewanella benthica KT99
Subsystem of EMBL GEMs Shewanella benthica KT99, a genome-scale metabolic model of Shewanella benthica KT99. It holds 3 reactions and 1 gene.
The model file names no subsystems; reactions are grouped by the subsystem or pathway that their identifiers have in BiGG, VMH, KEGG or MetaCyc, so a group may be only a fragment of its pathway.

- H2O + NMN -> Phosphate + N Ribosylnicotinamide C11H15N2O5 in the cytosol. Nicotinamide ribonucleotide phosphohydrolase (EC 3.1.3.5), encoded by WP_005502660.1.
- H+ + Nicotinate + Alpha-D-Ribose 1-phosphate -> Phosphate + Nicotinate D-ribonucleoside in the cytosol. Nucleotide phosphatase (EC 2.4.2.1), no gene assigned.
- ATP + Nicotinate D-ribonucleoside -> ADP + H+ + Nicotinate D-ribonucleotide in the cytosol. Nicotinate D-ribonucleotide synthase (ATP) (EC 2.7.1.173), encoded by WP_005502660.1.